Iron-sulfur cluster biosynthesis in Methanocalculus chunghsingensis

Class: Cofactor biosynthesis. Proteins placed by automatic annotation (unreviewed entries).

Member: cysteine desulfurase (EC 2.8.1.7). Genes: iscS (RJ53_03455, A0A8J7W5C8)
  (sulfur carrier)-H + L-cysteine = (sulfur carrier)-SH + L-alanine [RHEA:43892]
